L-alanine degradation via dehydrogenase pathway in Streptomyces taklimakanensis

Class: Amino-acid degradation. Proteins placed by automatic annotation (unreviewed entries).

Sub-pathway: NH(3) and pyruvate from L-alanine
Step 1 of 1: alanine dehydrogenase (EC 1.4.1.1). Genes: ald (F0L17_04520, A0A6G2B800)
  L-alanine + NAD(+) + H2O = pyruvate + NH4(+) + NADH + H(+) [RHEA:18405]
